Entner-Doudoroff pathway in Paracoccus hibiscisoli

Class: Carbohydrate metabolism. Proteins placed by automatic annotation (unreviewed entries).

Member: phosphogluconate dehydratase (EC 4.2.1.12). Genes: edd (FA740_11405, A0A4U0QP78)
  6-phospho-D-gluconate = 2-dehydro-3-deoxy-6-phospho-D-gluconate + H2O [RHEA:17277]
